Organism: Methyloradius palustris. Proteins placed by automatic annotation (unreviewed entries).

Sub-pathway: FMN from riboflavin (ATP route)
Step 1 of 1: riboflavin kinase (EC 2.7.1.26); FAD synthase (EC 2.7.7.2). Genes: ZMTM_20820 (A0A8D5G4I2)
  riboflavin + ATP = FMN + ADP + H(+) [RHEA:14357]
  FMN + ATP + H(+) = FAD + diphosphate [RHEA:17237]

Pathway: FMN biosynthesis (cofactor biosynthesis) in Methyloradius palustris.
